Dietary fiber binding in Oreochromis niloticus
Subsystem of 8128 (GEMsforTrophicLevels), a genome-scale metabolic model of Oreochromis niloticus. It holds 12 reactions.

1. Binding of Betaglucans with Glycocholate (BGLUGCHe)
   glycocholate + Beta-Glucans -> Beta Glucan-Glycocholate Complex  (extracellular)
   Evidence: PMID 17251929

2. Binding of Betaglucans with Taurocholate (BGLUTCHLe)
   taurocholate + Beta-Glucans -> Beta Glucan-Taurocholic Acid Complex  (extracellular)
   Evidence: PMID 17251929

3. Binding of Betaglucans with Taurodeoxycholate (BGLUTDECHOe)
   Beta-Glucans + taurodeoxycholate -> Beta Glucan-Taurodeoxycholic Acid Complex  (extracellular)
   Evidence: PMID 17251929

4. Binding of Guar Gums with Deoxyxholic Acid (GUMDCHAe)
   3alpha,12alpha-dihydroxy-5beta-cholanate + Gums -> Guar Gum-Deoxyxholic Acid Complex  (extracellular)
   Evidence: PMID 21611850, 7825524

5. Binding of Guar Gums with Glycocholate (GUMGCHLe)
   glycocholate + Gums -> Guar Gum-Glycocholate Complex  (extracellular)
   Evidence: PMID 21611850, 7825524

6. Binding of Guar Gums with Taurocholate (GUMTCHOLe)
   taurocholate + Gums -> Guar Gum-Taurocholic Acid Complex  (extracellular)
   Evidence: PMID 21611850, 7825524

7. Binding of Pectins with Deoxycholic Acid (PECDCHe)
   H+ + 3alpha,12alpha-dihydroxy-5beta-cholanate + Pectin -> Pectin-Deoxycholic Acid Complex  (extracellular)
   Evidence: PMID 16925468, 12537466, 9808647

8. Binding of Pectins with Glycocholate (PECGCHLe)
   glycocholate + H+ + Pectin -> Pectin-Glycocholate Complex  (extracellular)
   Evidence: PMID 16925468, 12537466, 9808647

9. Binding of Pectins with Taurocholate (PECTCHLe)
   H+ + taurocholate + Pectin -> Pectin-Taurocholic Acid Complex  (extracellular)
   Evidence: PMID 16925468, 12537466, 9808647

10. Binding of Psyllium with Glycocholate (PSYGCHe)
   glycocholate + Psyllium -> Psillium-Glycocholic Acid Complex  (extracellular)

11. Binding of Psyllium with Taurocholate (PSYTCHe)
   taurocholate + Psyllium -> Psyllium-Taurocholic Acid Complex  (extracellular)

12. Binding of Psyllium with Taurodeoxycholate (PSYTDECHe)
   taurodeoxycholate + Psyllium -> Psyllium-Taurodeoxycholic Acid Complex  (extracellular)